Protein homeostasis > proteolysis > metallopeptidase activities > FtsH endopeptidase activities > FtsH mitochondrial protease complexes > FtsH3/10 matrix-AAA protease heterodimers > component prohibitin
Brassica oleracea, MapMan bin assignment (PLAZA 5.0)

Identifier: 19.4.5.8.1.2.2
Parent bin: Protein homeostasis > proteolysis > metallopeptidase activities > FtsH endopeptidase activities > FtsH mitochondrial protease complexes > FtsH3/10 matrix-AAA protease heterodimers

Genes assigned to this bin (4):
BolC6t37133H BolC9t53276H BolC7t44148H BolC4t26358H
